Proteasome - Eurypyga helias (sunbittern)
KEGG pathway ehs03050
Organism: Eurypyga helias (sunbittern) (Eukaryotes > Animals > Birds > other Neoaves)
The steps and any description are KEGG's general ones. This genome's genes are matched to them by orthology.
Class: Genetic Information Processing > Folding, sorting and degradation

Genes:
  PSMD3 (104511801): 26S proteasome non-ATPase regulatory subunit 3 [K03033]
  PSMD9 (104511417): 26S proteasome non-ATPase regulatory subunit 9 [K06693]
  PSMD12 (104503354): 26S proteasome non-ATPase regulatory subunit 12 [K03035]
  PSMD11 (104505495): 26S proteasome non-ATPase regulatory subunit 11 [K03036]
  PSMD6 (104511770): 26S proteasome non-ATPase regulatory subunit 6 [K03037]
  PSMD7 (104504078): 26S proteasome non-ATPase regulatory subunit 7 [K03038]
  PSMD14 (104513668): 26S proteasome non-ATPase regulatory subunit 14 [K03030]
  SEM1 (104512922): 26S proteasome complex subunit DSS1 [K10881]
  PSMD2 (104502850): 26S proteasome non-ATPase regulatory subunit 2 [K03028]
  104505090: 26S proteasome non-ATPase regulatory subunit 1 [K03032]
  ADRM1 (104503616): proteasomal ubiquitin receptor ADRM1 isoform X1 [K06691]
  PSMC2 (104503418): 26S protease regulatory subunit 7 [K03061]
  PSMC1 (104510565): 26S protease regulatory subunit 4 [K03062]
  PSMC5 (104512452): 26S protease regulatory subunit 8 [K03066]
  PSMC6 (104503504): 26S protease regulatory subunit 10B [K03064]
  PSMC3 (104514423): 26S protease regulatory subunit 6A [K03065]
  104517188: LOW QUALITY PROTEIN: proteasome activator complex subunit 3-like [K06698]
  PSME4 (104510915): proteasome activator complex subunit 4 [K06699]
  PSMA6 (104512317): proteasome subunit alpha type-6 isoform X1 [K02730; EC 3.4.25.1]
  PSMA2 (104504210): proteasome subunit alpha type-2 [K02726; EC 3.4.25.1]
  PSMA4 (104508649): proteasome subunit alpha type-4 [K02728; EC 3.4.25.1]
  PSMA7 (104506492): proteasome subunit alpha type-7 [K02731; EC 3.4.25.1]
  PSMA5 (104515757): proteasome subunit alpha type-5 [K02729; EC 3.4.25.1]
  PSMA1 (104512502): proteasome subunit alpha type-1 [K02725; EC 3.4.25.1]
  PSMA3 (104503855): proteasome subunit alpha type-3 [K02727; EC 3.4.25.1]
  104508269: proteasome subunit beta type-7 [K02739; EC 3.4.25.1]
  104512177: uncharacterized protein LOC104512177 [K02739; EC 3.4.25.1]
  PSMB3 (104511222): proteasome subunit beta type-3 [K02735; EC 3.4.25.1]
  PSMB2 (104513928): proteasome subunit beta type-2 [K02734; EC 3.4.25.1]
  PSMB1 (104510486): proteasome subunit beta type-1 [K02732; EC 3.4.25.1]
  IFNG (104515339): interferon gamma [K04687]
  PSMF1 (104513954): proteasome inhibitor PI31 subunit [K06700]
  POMP (104504271): proteasome maturation protein [K11599]
